One subsystem of Gut microbiome atlas model msp_1095, a genome-scale metabolic model of unclassified Candidatus Gastranaerophilales (metagenomic species pangenome msp_1095): 19 reactions.
The model file names no subsystems; reactions are grouped by the subsystem or pathway that their identifiers have in BiGG, VMH, KEGG or MetaCyc, so a group may be only a fragment of its pathway.

- H2O + Chitobiose → 2 N-Acetyl-D-glucosamine in the cytosol. Hexosaminidase (EC 3.2.1.52), no gene assigned.
- H2O + N-Acetyl-D-glucosamine 6-phosphate → Acetate + D-Glucosamine phosphate in the cytosol. N-Acetyl-D-glucosamine-6-phosphate amidohydrolase (EC 3.5.1.25), no gene assigned.
- D-Glucosamine1-phosphate ⇌ D-Glucosamine phosphate in the cytosol. D-Glucosamine 1-phosphate 1,6-phosphomutase (EC 5.4.2.10, 5.4.2.2), no gene assigned.
- N-Acetyl-D-glucosamine 6-phosphate ⇌ N-Acetylmannosamine 6-phosphate in the cytosol. N-Acetyl-D-glucosamine 6-phosphate 2-epimerase (EC 5.1.3.9), no gene assigned.
- H2O + Phosphoenolpyruvate + N-Acetylmannosamine 6-phosphate → Phosphate + H+ + N-Acetylneuraminate 9-phosphate in the cytosol. N-Acetylneuraminate 9-phosphate pyruvate-lyase (EC 2.5.1.56, 2.5.1.57), no gene assigned.
- CDP-glucose → H2O + CDP-4-dehydro-6-deoxy-D-glucose in the cytosol. CDPglucose 4,6-hydro-lyase (EC 4.2.1.45), no gene assigned.
- NADH + H+ + CDP-4-dehydro-6-deoxy-D-glucose → H2O + NAD + CDP-4-dehydro-3,6-dideoxy-D-glucose in the cytosol. CDP-4-dehydro-3,6-dideoxy-D-glucose:NAD+ 3-oxydoreductase (EC 1.17.1.1), no gene assigned.
- NADPH + H+ + CDP-4-dehydro-6-deoxy-D-glucose → H2O + NADP + CDP-4-dehydro-3,6-dideoxy-D-glucose in the cytosol. CDP-4-dehydro-3,6-dideoxy-D-glucose:NADP+ 3-oxydoreductase (EC 1.17.1.1), no gene assigned.
- CTP + NeuNGc → PPi + CMP-NeuNGc in the cytosol. CTP:N-acylneuraminate cytidylyltransferase (EC 2.7.7.43), no gene assigned.
- Acetyl-CoA + D-Glucosamine1-phosphate → CoA + H+ + N-Acetyl-D-glucosamine1-phosphate in the cytosol. Acetyl-CoA:D-glucosamine-1-phosphate N-acetyltransferase (EC 2.3.1.157, 2.3.1.4), no gene assigned.
- UTP + N-Acetyl-D-glucosamine1-phosphate ⇌ PPi + UDP-N-acetylglucosamine in the cytosol. UTP:N-acetyl-alpha-D-glucosamine-1-phosphate uridylyltransferase (EC 2.7.7.23), no gene assigned.
- UDP-N-acetylglucosamine ⇌ UDP-N-acetyl-D-mannosamine in the cytosol. UDP-N-acetyl-D-glucosamine 2-epimerase (EC 5.1.3.14), no gene assigned.
- H2O + UDP-N-acetyl-D-mannosamine → UDP + N-Acetyl-D-mannosamine in the cytosol. rxn01953 (EC 3.1.4.-, 5.1.3.14), no gene assigned.
- H2O + Phosphoenolpyruvate + N-Acetyl-D-mannosamine → Phosphate + H+ + Neu5Ac in the cytosol. N-Acetylneuraminate pyruvate-lyase (pyruvate-phosphorylating) (EC 2.5.1.56, 4.1.3.19), no gene assigned.
- CTP + Neu5Ac → PPi + CMP-N-acetylneuraminate in the cytosol. CTP:N-acylneuraminate cytidylyltransferase (EC 2.7.7.43), no gene assigned.
- UDP-N-acetylglucosamine + Phosphoenolpyruvate ⇌ Phosphate + H+ + UDP-N-acetylglucosamine enolpyruvate in the cytosol. Phosphoenolpyruvate:UDP-N-acetyl-D-glucosamine (EC 2.5.1.7), no gene assigned.
- NADH + H+ + UDP-N-acetylglucosamine enolpyruvate → NAD + UDP-MurNAc in the cytosol. UDP-N-acetylmuramate:NADP+ oxidoreductase (EC 1.1.1.158), no gene assigned.
- NADPH + H+ + UDP-N-acetylglucosamine enolpyruvate → NADP + UDP-MurNAc in the cytosol. UDP-N-acetylmuramate:NADP+ oxidoreductase (EC 1.1.1.158), no gene assigned.
- H2O + 2 NAD + UDP-N-acetyl-D-galactosamine → 2 NADH + 3 H+ + UDP-N-acetyl-D-galactosaminuronic acid in the cytosol. rxn04703 (EC 1.1.1.-), no gene assigned.

Subsystem: Amino sugar and nucleotide sugar metabolism